Nutrient uptake > nitrogen assimilation > ammonium assimilation
Setaria viridis, MapMan bin assignment (PLAZA 5.0)

Identifier: 25.1.4
Parent bin: Nutrient uptake > nitrogen assimilation
Child terms with annotated genes: Nutrient uptake > nitrogen assimilation > ammonium assimilation > glutamine synthetase activities (4); Nutrient uptake > nitrogen assimilation > ammonium assimilation > glutamate synthase activities (3)

Nutrient uptake > nitrogen assimilation > ammonium assimilation > glutamine synthetase activities (4):
- LOC117838069 (glutamine synthetase cytosolic isozyme 1-3)
- LOC117837154 (glutamine synthetase cytosolic isozyme 1-1)
- LOC117840799 (glutamine synthetase root isozyme 5)
- LOC117850814 (glutamine synthetase, chloroplastic)

Nutrient uptake > nitrogen assimilation > ammonium assimilation > glutamate synthase activities (3):
- LOC117843736 (ferredoxin-dependent glutamate synthase, chloroplastic)
- LOC117848374 (glutamate synthase 2 [NADH], chloroplastic)
- LOC117857834 (glutamate synthase 1 [NADH], chloroplastic)
